Organism: Rattus norvegicus

Inferred computationally, by protein orthology, from the curated human pathway; names of forms and residue numbers follow that pathway's proteins.

Steps, following the curated links (steps without a link are placed after those that make their inputs):

1. CBL binds to GRB2
GRB2-1 + CBL → CBL:GRB2
Location: cytosol
Where:
  CBL:GRB2 = complex of GRB2-1, CBL
Evidence (PubMed): 8621719
Leads to: step 2
Leads on, in another pathway, to: Phosphorylated SHC1 recruits GRB2:GAB2

2. Localization of CBL:GRB2 to the membrane
2 CBL:GRB2 [cytosol] + EGF-like ligands:p-6Y EGFR dimer [plasma membrane] → EGF-like ligands:p-6Y-EGFR:CBL:GRB2 [plasma membrane]
Where:
  EGF-like ligands:p-6Y EGFR dimer = complex of 2 p-6Y-EGFR (Egfr), 2 EGF-like ligands
  p-6Y-EGFR (Egfr): with O4'-phospho-L-tyrosine at 1016, O4'-phospho-L-tyrosine at 1069, O4'-phospho-L-tyrosine at 1092, O4'-phospho-L-tyrosine at 1110, O4'-phospho-L-tyrosine at 1172, O4'-phospho-L-tyrosine at 1197
  EGF-like ligands = any of EGF, TGFA(40-89), AREG, BTC(32-111), EREG(63-108), HBEGF(63-148)
  EGF-like ligands:p-6Y-EGFR:CBL:GRB2 = complex of 2 CBL:GRB2, EGF-like ligands:p-6Y EGFR dimer
Evidence (PubMed): 11823423
Follows, from another pathway: EGFR autophosphorylation; Phosphorylation of EGFR by SRC kinase
Leads to: step 3

3. Phosphorylation of CBL (EGFR:GRB2:CBL)
2 ATP [cytosol] + EGF-like ligands:p-6Y-EGFR:CBL:GRB2 [plasma membrane] → EGF-like ligands:p-6Y-EGFR:p-Y371-CBL:GRB2 [plasma membrane] + 2 ADP [cytosol]
Catalyst: EGF-like ligands:p-6Y-EGFR:CBL:GRB2 [plasma membrane], protein tyrosine kinase activity (active unit: EGFR) (EC 2.7.10.2)
Where:
  EGF-like ligands:p-6Y-EGFR:p-Y371-CBL:GRB2 = complex of 2 GRB2-1, 2 p-6Y-EGFR (Egfr), 2 EGF-like ligands, 2 p-Y371-CBL
  p-Y371-CBL: with O4'-phospho-L-tyrosine at 371
Evidence (PubMed): 7657591, 15117950
Leads to: step 4, step 11

4. Assembly of EGFR complex in clathrin-coated vesicles
CIN85:endophilin [cytosol] + EGF-like ligands:p-6Y-EGFR:p-Y371-CBL:GRB2 [plasma membrane] → EGF-like ligands:p-6Y-EGFR:p-Y371-CBL:GRB2:CIN85:Endophilin [plasma membrane]
Where:
  CIN85:endophilin = complex of SH3GLs, SH3KBP1 tetramer
  SH3GLs = any of SH3GL2 dimer, SH3GL1 dimer, SH3GL3 dimer
  SH3GL2 dimer = complex of 2 SH3GL2
  SH3GL1 dimer = complex of 2 SH3GL1
  SH3GL3 dimer = complex of 2 Sh3gl3
  SH3KBP1 tetramer = complex of 4 Sh3kbp1
  EGF-like ligands:p-6Y-EGFR:p-Y371-CBL:GRB2:CIN85:Endophilin = complex of 2 GRB2-1, 2 p-6Y-EGFR (Egfr), 2 EGF-like ligands, CIN85:endophilin, 2 p-Y371-CBL
Evidence (PubMed): 11894095
Leads to: step 8, step 5

5. Beta-Pix pushes CIN85 away from CBL
EGF-like ligands:p-6Y-EGFR:p-Y371-CBL:GRB2:CIN85:Endophilin [plasma membrane] + 2 Beta-Pix:CDC42:GTP [cytosol] → EGF:p-6Y-EGFR:CBL:Beta-Pix:CDC42:GTP:CIN85 [plasma membrane]
Where:
  Beta-Pix:CDC42:GTP = complex of CDC42:GTP, Arhgef7(1-803)
  CDC42:GTP = complex of GTP, CDC42
  EGF:p-6Y-EGFR:CBL:Beta-Pix:CDC42:GTP:CIN85 = complex of EGF-like ligands:p-6Y-EGFR:p-Y371-CBL:GRB2:CIN85:Endophilin, 2 Beta-Pix:CDC42:GTP
Evidence (PubMed): 16407834
Leads to: step 6

6. CIN85 dissociates from EGF:p-6Y-EGFR:CBL:Beta-Pix:CDC42:GTP:CIN85
EGF:p-6Y-EGFR:CBL:Beta-Pix:CDC42:GTP:CIN85 [plasma membrane] → CIN85:endophilin [cytosol] + EGF:p-6Y-EGFR:CBL:Beta-Pix:CDC42:GTP [plasma membrane]
Where:
  EGF:p-6Y-EGFR:CBL:Beta-Pix:CDC42:GTP = complex of EGF-like ligands:p-6Y-EGFR:p-Y371-CBL:GRB2, 2 Beta-Pix:CDC42:GTP
Evidence (PubMed): 16407834
Leads to: step 7

7. CBL escapes CDC42-mediated inhibition by down-regulating the adaptor molecule Beta-Pix
2 ubiquitin [cytosol] + EGF:p-6Y-EGFR:CBL:Beta-Pix:CDC42:GTP [plasma membrane] → 2 Ub-Beta-Pix:CDC42:GTP [cytosol] + EGF-like ligands:p-6Y-EGFR:CBL:GRB2 [plasma membrane]
Catalyst: EGF:p-6Y-EGFR:CBL:Beta-Pix:CDC42:GTP [plasma membrane], ubiquitin-protein transferase activity (active unit: p-Y371-CBL) (EC 6.3.2.19)
Where:
  ubiquitin = any of Uba52(1-76), Ubc(1-76), UBB(1-76), Rps27a(1-76)
  Ub-Beta-Pix:CDC42:GTP = complex of CDC42:GTP, ubiquitin, Arhgef7(1-803)
Evidence (PubMed): 16407834
Leads to: step 3

8. EGFR binds EPS15, EPN1, EPS15L1
EPS15:HGS:STAM [cytosol] + EGF-like ligands:p-6Y-EGFR:p-Y371-CBL:GRB2:CIN85:Endophilin [plasma membrane] + PIP2 [plasma membrane] + EPN1 [plasma membrane] + Eps15l1 [plasma membrane] → EGF-like ligands:p-6Y-EGFR:p-Y371-CBL:GRB2:CIN85:Endophilin:EPN1:EPS15L1:EPS15:HGS:STAM [plasma membrane]
Where:
  EPS15:HGS:STAM = complex of STAM, HGS, EPS15
  STAM = any of STAM, STAM2
  PIP2 = 1-phosphatidyl-1D-myo-inositol 4,5-bisphosphate(5-)
  EGF-like ligands:p-6Y-EGFR:p-Y371-CBL:GRB2:CIN85:Endophilin:EPN1:EPS15L1:EPS15:HGS:STAM = complex of EPS15:HGS:STAM, PIP2, EGF-like ligands:p-6Y-EGFR:p-Y371-CBL:GRB2:CIN85:Endophilin, EPN1, Eps15l1
Evidence (PubMed): 19814798, 10652316, 15701692, 19054389, 14985334, 10953014
Leads to: step 9

9. EGFR phosphorylates EPS15
ATP [cytosol] + EGF-like ligands:p-6Y-EGFR:p-Y371-CBL:GRB2:CIN85:Endophilin:EPN1:EPS15L1:EPS15:HGS:STAM [plasma membrane] → EGF-like ligands:p-6Y-EGFR:p-Y371-CBL:GRB2:CIN85:Endophilin:EPN1:EPS15L1:p-EPS15:HGS:STAM [plasma membrane] + ADP [cytosol]
Catalyst: EGF-like ligands:p-6Y-EGFR:p-Y371-CBL:GRB2:CIN85:Endophilin:EPN1:EPS15L1:EPS15:HGS:STAM [plasma membrane], protein tyrosine kinase activity (active unit: EGFR) (EC 2.7.10.2)
Where:
  EGF-like ligands:p-6Y-EGFR:p-Y371-CBL:GRB2:CIN85:Endophilin:EPN1:EPS15L1:p-EPS15:HGS:STAM = complex of p-Eps15:HGS:STAM, PIP2, EGF-like ligands:p-6Y-EGFR:p-Y371-CBL:GRB2:CIN85:Endophilin, EPN1, Eps15l1
  p-Eps15:HGS:STAM = complex of STAM, phospho-Eps15, HGS
  phospho-Eps15: with O4'-phospho-L-tyrosine at 849
Evidence (PubMed): 19814798, 25263444, 15465819, 10953014
Leads to: step 10

10. PTPN3 dephosphorylates EPS15
EGF-like ligands:p-6Y-EGFR:p-Y371-CBL:GRB2:CIN85:Endophilin:EPN1:EPS15L1:p-EPS15:HGS:STAM [plasma membrane] + H2O [cytosol] → EGF-like ligands:p-6Y-EGFR:p-Y371-CBL:GRB2:CIN85:Endophilin:EPN1:EPS15L1:EPS15:HGS:STAM [plasma membrane] + Pi [cytosol]
Catalyst: PTPN3 [plasma membrane], protein tyrosine phosphatase activity (EC 3.1.3.48)
Evidence (PubMed): 19814798, 25263444

11. Ubiquitination of stimulated EGFR (CBL:GRB2)
2 ubiquitin [cytosol] + EGF-like ligands:p-6Y-EGFR:p-Y371-CBL:GRB2 [plasma membrane] → EGF-like ligands:Ub-p-6Y-EGFR:p-Y371-CBL:GRB2 [plasma membrane]
Catalyst: EGF-like ligands:p-6Y-EGFR:p-Y371-CBL:GRB2 [plasma membrane], ubiquitin protein ligase activity (active unit: p-Y371-CBL) (EC 2.3.2.-)
Where:
  EGF-like ligands:Ub-p-6Y-EGFR:p-Y371-CBL:GRB2 = complex of 2 p-6Y-EGFR (Egfr), 2 ubiquitin, 2 EGF-like ligands, 2 p-Y371-CBL:GRB2
  p-Y371-CBL:GRB2 = complex of GRB2-1, p-Y371-CBL
Evidence (PubMed): 10514377, 15021893

12. Binding of CBL to EGFR
2 CBL [cytosol] + EGF-like ligands:p-6Y EGFR dimer [plasma membrane] → EGF-like ligands:p-6Y-EGFR:CBL [plasma membrane]
Where:
  EGF-like ligands:p-6Y-EGFR:CBL = complex of 2 CBL, EGF-like ligands:p-6Y EGFR dimer
Evidence (PubMed): 15475003
Follows, from another pathway: EGFR autophosphorylation; Phosphorylation of EGFR by SRC kinase
Leads to: step 13

13. Phosphorylation of CBL (EGFR:CBL)
2 ATP [cytosol] + EGF-like ligands:p-6Y-EGFR:CBL [plasma membrane] → EGF-like ligands:p-6Y-EGFR:p-Y371-CBL [plasma membrane] + 2 ADP [cytosol]
Catalyst: EGF-like ligands:p-6Y-EGFR:CBL [plasma membrane], protein tyrosine kinase activity (active unit: EGFR) (EC 2.7.10.2)
Where:
  EGF-like ligands:p-6Y-EGFR:p-Y371-CBL = complex of 2 p-6Y-EGFR (Egfr), 2 EGF-like ligands, 2 p-Y371-CBL
Evidence (PubMed): 7657591, 15117950
Leads to: step 17, step 18, step 14

14. EGFR non-clathrin mediated endocytosis
CIN85:endophilin [cytosol] + EGF-like ligands:p-6Y-EGFR:p-Y371-CBL [plasma membrane] + EPS15:HGS:STAM [cytosol] + EPN1 [plasma membrane] + Eps15l1 [plasma membrane] → EGF-like ligands:p-6Y-EGFR:p-Y371-CBL:CIN85:Endophilin:Epsin:Eps15L1:Eps15 [plasma membrane]
Where:
  EGF-like ligands:p-6Y-EGFR:p-Y371-CBL:CIN85:Endophilin:Epsin:Eps15L1:Eps15 = complex of CIN85:endophilin, EPS15:HGS:STAM, EGF-like ligands:p-6Y-EGFR:p-Y371-CBL, EPN1, Eps15l1
Evidence (PubMed): 15701692, 12072436
Leads to: step 15, step 16

15. CBL-mediated ubiquitination of CIN85
EGF-like ligands:p-6Y-EGFR:p-Y371-CBL:CIN85:Endophilin:Epsin:Eps15L1:Eps15 [plasma membrane] + ubiquitin [cytosol] → EGF-like ligands:p-6Y-EGFR:p-Y371-CBL:Ub-CIN85:Endophilin:Epsin:Eps15L1:Eps15 [plasma membrane]
Catalyst: EGF-like ligands:p-6Y-EGFR:p-Y371-CBL:CIN85:Endophilin:Epsin:Eps15L1:Eps15 [plasma membrane], ubiquitin-protein transferase activity (active unit: CBL) (EC 6.3.2.19)
Where:
  EGF-like ligands:p-6Y-EGFR:p-Y371-CBL:Ub-CIN85:Endophilin:Epsin:Eps15L1:Eps15 = complex of 2 p-6Y-EGFR (Egfr), 2 EGF-like ligands, EPS15:HGS:STAM, Ub-CIN85:endophilin, EPN1, 2 p-Y371-CBL, Eps15l1
  Ub-CIN85:endophilin = complex of SH3GLs, Ub-CIN85
  Ub-CIN85 = complex of 4 Sh3kbp1 {ubiquitinylated lysine}
Evidence (PubMed): 12218189

16. Sprouty sequesters CBL away from active EGFR
EGF-like ligands:p-6Y-EGFR:p-Y371-CBL:CIN85:Endophilin:Epsin:Eps15L1:Eps15 + SPRY1/2 → EGF-like ligands:p-6Y-EGFR:p-Y371-CBL:CIN85:SPRY1/2:Endophilin:Epsin:Eps15L1:EPS15
Location: plasma membrane
Where:
  SPRY1/2 = any of SPRY1, SPRY2
  EGF-like ligands:p-6Y-EGFR:p-Y371-CBL:CIN85:SPRY1/2:Endophilin:Epsin:Eps15L1:EPS15 = complex of EGF-like ligands:p-6Y-EGFR:p-Y371-CBL:CIN85:Endophilin:Epsin:Eps15L1:Eps15, SPRY1/2
Evidence (PubMed): 15962011

17. CBL binds and ubiquitinates phosphorylated Sprouty
SPRY1/2 [cytosol] + ubiquitin [cytosol] + EGF-like ligands:p-6Y-EGFR:p-Y371-CBL [plasma membrane] → EGF-like ligands:p-6Y-EGFR:CBL:Ub-p-Y53/55-SPRY1/2 [plasma membrane]
Catalyst: EGF-like ligands:p-6Y-EGFR:p-Y371-CBL [plasma membrane], ubiquitin-protein transferase activity (active unit: p-Y371-CBL) (EC 6.3.2.19)
Where:
  EGF-like ligands:p-6Y-EGFR:CBL:Ub-p-Y53/55-SPRY1/2 = complex of Ub-p-Y53/55-SPRY1/2, EGF-like ligands:p-6Y-EGFR:CBL
  Ub-p-Y53/55-SPRY1/2 = complex of ubiquitin, Phospho-Sprouty
  Phospho-Sprouty = any of phospho-Spry1, phospho-Spry2 {O4'-phospho-L-tyrosine at 55}
  phospho-Spry1: with O4'-phospho-L-tyrosine at 53
Evidence (PubMed): 12593796

18. Ubiquitination of stimulated EGFR (CBL)
2 ubiquitin [cytosol] + EGF-like ligands:p-6Y-EGFR:p-Y371-CBL [plasma membrane] → EGF-like ligands:Ub-p-6Y-EGFR:p-Y371-CBL [plasma membrane]
Catalyst: EGF-like ligands:p-6Y-EGFR:p-Y371-CBL [plasma membrane], ubiquitin-protein transferase activity (active unit: p-Y371-CBL) (EC 6.3.2.19)
Where:
  EGF-like ligands:Ub-p-6Y-EGFR:p-Y371-CBL = complex of 2 p-6Y-EGFR (Egfr), 2 ubiquitin, 2 EGF-like ligands, 2 p-Y371-CBL
Evidence (PubMed): 10514377, 15021893

19. PTPN12 dephosphorylates EGFR at Y1172 (Y1148)
EGF:p-6Y-EGFR dimer [plasma membrane] + 2 H2O [cytosol] → EGF:p-EGFR dimer dephosphorylated at Y1172 (Y1148) [plasma membrane] + 2 Pi [cytosol]
Catalyst: PTPN12 [cytosol], protein tyrosine phosphatase activity (active unit: PTPN12) (EC 3.1.3.48)
Where:
  EGF:p-6Y-EGFR dimer = complex of 2 EGF:p-6Y-EGFR
  EGF:p-6Y-EGFR = complex of p-6Y-EGFR (Egfr), EGF
  EGF:p-EGFR dimer dephosphorylated at Y1172 (Y1148) = complex of 2 EGF:p-Y1016,Y1069,Y1092,Y1110,Y1197-EGFR
  EGF:p-Y1016,Y1069,Y1092,Y1110,Y1197-EGFR = complex of p-Y1016,Y1069,Y1092,Y1110,Y1197-EGFR (Egfr), EGF
  p-Y1016,Y1069,Y1092,Y1110,Y1197-EGFR (Egfr): with O4'-phospho-L-tyrosine at 1016, O4'-phospho-L-tyrosine at 1069, O4'-phospho-L-tyrosine at 1092, O4'-phospho-L-tyrosine at 1110, O4'-phospho-L-tyrosine at 1197
Evidence (PubMed): 21376233, 7542744, 7541030

20. Sprouty lures CBL away from EGFR
CBL + phospho-Spry2 {O4'-phospho-L-tyrosine at 55} → CBL:SPRY1/2
Location: cytosol
Where:
  CBL:SPRY1/2 = complex of SPRY1/2, CBL
Evidence (PubMed): 12234920, 12593795

21. CDC42:GTP binds CBL:Beta-Pix
CBL + Beta-Pix:CDC42:GTP → CBL:Beta-Pix:CDC42:GTP
Location: cytosol
Where:
  CBL:Beta-Pix:CDC42:GTP = complex of CBL, Beta-Pix:CDC42:GTP
Evidence (PubMed): 14505571

22. CBL ubiquitinates Sprouty
ubiquitin [cytosol] + EGF-like ligands:p-6Y-EGFR:CBL:p-Y53/55-SPRY1/2 [plasma membrane] → EGF-like ligands:p-6Y-EGFR:CBL:Ub-p-Y53/55-SPRY1/2 [plasma membrane]
Catalyst: EGF-like ligands:p-6Y-EGFR:CBL:p-Y53/55-SPRY1/2 [plasma membrane], ubiquitin-protein transferase activity (EC 6.3.2.19)
Where:
  EGF-like ligands:p-6Y-EGFR:CBL:p-Y53/55-SPRY1/2 = complex of EGF-like ligands:p-6Y-EGFR:CBL, Phospho-Sprouty
Evidence (PubMed): 12593796

Participating genes (29): Areg, Arhgef7, Btc, Cbl, Cdc42, Egf, Egfr, Epn1, Eps15, Eps15l1, Ereg, Grb2, Hbegf, Hgs, Ptpn12, Ptpn3, Rps27a, Sh3gl1, Sh3gl2, Sh3gl3, Sh3kbp1, Spry1, Spry2, Stam, Stam2, Tgfa, Uba52, Ubb, Ubc

Pathway: EGFR downregulation
Reactome R-RNO-182971; GO: negative regulation of epidermal growth factor receptor signaling pathway (GO:0042059)

Part of: Signaling by EGFR

Evidence (PubMed): 14641021, 11283727, 15021893